Organism: Schrenkiella parvula
Source: MapMan bin assignment (PLAZA 5.0)

Genes assigned to this bin (3):
- Sp6g35990
- Sp3g10380
- Sp6g36000

MapMan bin: External stimuli response > pathogen > defense mechanisms > pathogen polygalacturonase inhibitor (PGIP)
Identifier: 26.9.3.4
Parent bin: External stimuli response > pathogen > defense mechanisms
